Entner-Doudoroff pathway in Glaciecola punicea ACAM 611

Class: Carbohydrate metabolism. Proteins placed by automatic annotation (unreviewed entries).

Member: phosphogluconate dehydratase (EC 4.2.1.12). Genes: edd (GPUN_0645, H5T908)
  6-phospho-D-gluconate = 2-dehydro-3-deoxy-6-phospho-D-gluconate + H2O [RHEA:17277]
